Pathway: Degradation of flavonoids - Opitutus terrae
KEGG pathway ote00946
Organism: Opitutus terrae (Prokaryotes > Bacteria > Verrucomicrobiota > Opitutus)
Derived from the reference map by orthology, which does not show that the pathway is active here.
Class: Metabolism > Biosynthesis of other secondary metabolites

[Reactions]
Daidzin => Daidzein. Daidzin + H2O <=> Daidzein + beta-D-Glucose (R13051, EC 3.2.1.21). Catalysed by beta-glucosidase: Oter_3219, Oter_2190, Oter_1375, Oter_0817, Oter_0270, Oter_3351; beta-glucosidase: Oter_3623.
Genistin => Genistein. Genistin + H2O <=> Genistein + beta-D-Glucose (R13052, EC 3.2.1.21). Catalysed by beta-glucosidase: Oter_3219, Oter_2190, Oter_1375, Oter_0817, Oter_0270, Oter_3351; beta-glucosidase: Oter_3623.
Rutin => Isoquercitrin. Rutin + H2O <=> Isoquercitrin + beta-L-Rhamnose (R13063, EC 3.2.1.40). Catalysed by alpha-L-rhamnosidase: Oter_3063, Oter_2903, Oter_3716.
Isoquercitrin => Quercetin. Isoquercitrin + H2O <=> Quercetin + beta-D-Glucose (R13065, EC 3.2.1.21). Catalysed by beta-glucosidase: Oter_3219, Oter_2190, Oter_1375, Oter_0817, Oter_0270, Oter_3351; beta-glucosidase: Oter_3623.
Naringin => Naringenin 7-O-beta-D-glucoside. Naringin + H2O <=> Naringenin 7-O-beta-D-glucoside + beta-L-Rhamnose (R13064, EC 3.2.1.40). Catalysed by alpha-L-rhamnosidase: Oter_3063, Oter_2903, Oter_3716.
Naringenin 7-O-beta-D-glucoside => Naringenin. Naringenin 7-O-beta-D-glucoside + H2O <=> Naringenin + beta-D-Glucose (R13081, EC 3.2.1.21). Catalysed by beta-glucosidase: Oter_3219, Oter_2190, Oter_1375, Oter_0817, Oter_0270, Oter_3351; beta-glucosidase: Oter_3623.
